One subsystem of Gut microbiome atlas model msp_1880, a genome-scale metabolic model of unclassified Phascolarctobacterium (metagenomic species pangenome msp_1880): 9 reactions.
The model file names no subsystems; reactions are grouped by the subsystem or pathway that their identifiers have in BiGG, VMH, KEGG or MetaCyc, so a group may be only a fragment of its pathway.

reaction | equation | compartment | EC | gene rule | PMID
(S)-Malate:NADP+ oxidoreductase(oxaloacetate-decarboxylating) | NAD + L-Malate <=> NADH + CO2 + Pyruvate | cytosol | 1.1.1.38, 1.1.1.39, 1.1.1.40, 4.1.1.3 | - | -
ATP:pyruvate,water phosphotransferase | H2O + ATP + Pyruvate => Phosphate + AMP + Phosphoenolpyruvate + H+ | cytosol | 2.7.9.2 | - | -
NTP:pyruvate O2-phosphotransferase | Phosphoenolpyruvate + NDP => Pyruvate + NTP | cytosol | 2.7.1.40 | - | -
(S)-Malate:NADP+ oxidoreductase(oxaloacetate-decarboxylating) | NADP + L-Malate <=> NADPH + CO2 + Pyruvate | cytosol | 1.1.1.38, 1.1.1.39, 1.1.1.40, 4.1.1.3 | - | -
(R)-Lactate:NAD+ oxidoreductase | NADH + Pyruvate + H+ => NAD + D-Lactate | cytosol | 1.1.1.28 | - | -
Oxaloacetate carboxy-lyase | Oxaloacetate + H+ => CO2 + Pyruvate | cytosol | 4.1.1.3 | - | -
S-(2-Hydroxyacyl)glutathione hydrolase | H2O + (R)-S-Lactoylglutathione => GSH + H+ + D-Lactate | cytosol | 3.1.2.6 | - | -
(R)-S-Lactoylglutathione methylglyoxal-lyase (isomerizing) | (R)-S-Lactoylglutathione => GSH + 2-Oxopropanal | cytosol | 4.4.1.5 | - | -
(R)-Lactaldehyde:NAD+ oxidoreductase | NADH + H+ + 2-Oxopropanal => NAD + D-Lactaldehyde | cytosol | 1.1.1.78, 1.1.1.79, 1.1.1.21 | - | -

Subsystem: Pyruvate metabolism